Protein biosynthesis > ribosome biogenesis > large ribosomal subunit (LSU) > LSU proteome > component RPL27
Miscanthus sinensis, MapMan bin assignment (PLAZA 5.0)

Identifier: 17.1.2.1.27
Parent bin: Protein biosynthesis > ribosome biogenesis > large ribosomal subunit (LSU) > LSU proteome

Genes assigned to this bin (2):
- Misin18G230400
- Misin19G271700
